Isopentenyl diphosphate biosynthesis via DXP pathway in Usitatibacter rugosus

Class: Isoprenoid biosynthesis. Proteins placed by automatic annotation (unreviewed entries).

Sub-pathway: isopentenyl diphosphate from 1-deoxy-D-xylulose 5-phosphate
Step 1 of 6: 1-deoxy-D-xylulose-5-phosphate reductoisomerase (EC 1.1.1.267). Genes: dxr (DSM104443_01036, A0A6M4GSE6)
  2-C-methyl-D-erythritol 4-phosphate + NADP(+) = 1-deoxy-D-xylulose 5-phosphate + NADPH + H(+) [RHEA:13717]
Step 2 of 6: 2-C-methyl-D-erythritol 4-phosphate cytidylyltransferase (EC 2.7.7.60). Genes: ispD (DSM104443_02592, A0A6M4GYD2)
  2-C-methyl-D-erythritol 4-phosphate + CTP + H(+) = 4-CDP-2-C-methyl-D-erythritol + diphosphate [RHEA:13429]
Step 3 of 6: 4-(cytidine 5'-diphospho)-2-C-methyl-D-erythritol kinase (EC 2.7.1.148). Genes: ispE (DSM104443_00374, A0A6M4GQK0)
  4-CDP-2-C-methyl-D-erythritol + ATP = 4-CDP-2-C-methyl-D-erythritol 2-phosphate + ADP + H(+) [RHEA:18437]
Step 4 of 6: 2-C-methyl-D-erythritol 2,4-cyclodiphosphate synthase (EC 4.6.1.12). Genes: ispF (DSM104443_02591, A0A6M4GYM6)
  4-CDP-2-C-methyl-D-erythritol 2-phosphate = 2-C-methyl-D-erythritol 2,4-cyclic diphosphate + CMP [RHEA:23864]
Step 5 of 6: (E)-4-hydroxy-3-methylbut-2-enyl-diphosphate synthase (flavodoxin) (EC 1.17.7.3). Genes: ispG (DSM104443_02830, A0A6M4H1L2)
  (2E)-4-hydroxy-3-methylbut-2-enyl diphosphate + oxidized [flavodoxin] + H2O + 2 H(+) = 2-C-methyl-D-erythritol 2,4-cyclic diphosphate + reduced [flavodoxin] [RHEA:43604]
Step 6 of 6: 4-hydroxy-3-methylbut-2-enyl diphosphate reductase (EC 1.17.7.4). Genes: ispH (DSM104443_03720, A0A6M4GZE7)
  dimethylallyl diphosphate + 2 oxidized [2Fe-2S]-[ferredoxin] + H2O = (2E)-4-hydroxy-3-methylbut-2-enyl diphosphate + 2 reduced [2Fe-2S]-[ferredoxin] + 2 H(+) [RHEA:24825]
  isopentenyl diphosphate + 2 oxidized [2Fe-2S]-[ferredoxin] + H2O = (2E)-4-hydroxy-3-methylbut-2-enyl diphosphate + 2 reduced [2Fe-2S]-[ferredoxin] + 2 H(+) [RHEA:24488]
